Tricarboxylic acid cycle in Clostridium fermenticellae

Class: Carbohydrate metabolism. Proteins placed by automatic annotation (unreviewed entries).

Other members. Genes: D4Z93_11370 (A0A386H5U9)
